# RNA processing > organelle machinery > RNA modification > C-to-U RNA editing > PPR-type RNA editing factor activities > RNA editing factor (SLG1)

Organism: Lotus japonicus
Source: MapMan bin assignment (PLAZA 5.0)

Genes assigned to this bin (1):
- Lj1g0004355

Identifier: 16.11.3.3.4.31
Parent bin: RNA processing > organelle machinery > RNA modification > C-to-U RNA editing > PPR-type RNA editing factor activities
